Protein homeostasis > protein quality control > cytosolic  Hsp70 chaperone system > co-chaperone (Hsp40)
Avicennia marina, MapMan bin assignment (PLAZA 5.0)

Identifier: 19.1.5.2
Parent bin: Protein homeostasis > protein quality control > cytosolic  Hsp70 chaperone system

Genes assigned to this bin (16):
- MSTRG.12390
- MSTRG.13398
- MSTRG.15852
- MSTRG.17679
- MSTRG.18794
- MSTRG.20064
- MSTRG.21009
- MSTRG.22065
- MSTRG.23059
- MSTRG.2365
- MSTRG.24534
- MSTRG.24886
- MSTRG.5572
- MSTRG.7358
- MSTRG.7835
- MSTRG.9030
